L-methionine biosynthesis via salvage pathway in Leptospira kemamanensis

Class: Amino-acid biosynthesis. Proteins placed by automatic annotation (unreviewed entries).

Sub-pathway: L-methionine from S-methyl-5-thio-alpha-D-ribose 1-phosphate
Step 1 of 6: S-methyl-5-thioribose-1-phosphate isomerase (EC 5.3.1.23). Genes: mtnA (EHQ59_10660, A0A4R9JN32)
  5-(methylsulfanyl)-alpha-D-ribose 1-phosphate = 5-(methylsulfanyl)-D-ribulose 1-phosphate [RHEA:19989]
Step 2 of 6: methylthioribulose 1-phosphate dehydratase (EC 4.2.1.109). Genes: mtnB (EHQ59_13995, A0A4R9JM90)
  5-(methylsulfanyl)-D-ribulose 1-phosphate = 5-methylsulfanyl-2,3-dioxopentyl phosphate + H2O [RHEA:15549]
Step 5 of 6: acireductone dioxygenase (Fe(2+)-requiring) (EC 1.13.11.54); acireductone dioxygenase (Ni(2+)-requiring) (EC 1.13.11.53). Genes: mtnD (EHQ59_15440, A0A4R9JMZ7)
  1,2-dihydroxy-5-(methylsulfanyl)pent-1-en-3-one + O2 = 4-methylsulfanyl-2-oxobutanoate + formate + 2 H(+) [RHEA:24504]
  1,2-dihydroxy-5-(methylsulfanyl)pent-1-en-3-one + O2 = 3-(methylsulfanyl)propanoate + CO + formate + 2 H(+) [RHEA:14161]
